Phospholipid metabolism in Cellulomonas humilata

Class: Lipid metabolism. Proteins placed by automatic annotation (unreviewed entries).

Other members. Genes: pgsA (HP550_09450, A0A7Y6A246), HP550_10725 (A0A7Y6DWR0)
